Organism: Mus musculus

Inferred computationally, by protein orthology, from the curated human pathway; names of forms and residue numbers follow that pathway's proteins.

Steps, following the curated links (steps without a link are placed after those that make their inputs):

Reaction 1: KAT2B,EP300 acetylate FOXO3 under oxidative stress
Reaction: FOXO3 + 5 Ac-CoA → 5 CoA + Ac-K242,K259,K271,K290,K569-FOXO3
Takes place in: nucleoplasm
Catalyst: PCAF,(p300), protein-lysine-acetyltransferase activity (EC 2.3.1.48)
Activators (+): ROS
Where:
  Ac-CoA = acetyl-CoA(4-)
  CoA = coenzyme A(4-)
  Ac-K242,K259,K271,K290,K569-FOXO3: with N6-acetyl-L-lysine at 242, N6-acetyl-L-lysine at 259, N6-acetyl-L-lysine at 271, N6-acetyl-L-lysine at 290, N6-acetyl-L-lysine at 569
  PCAF,(p300) = any of KAT2B, EP300(2-2414)
  ROS = reactive oxygen species
Evidence (PubMed): 14976264
Followed by: step 2

Reaction 2: SIRT1,SIRT3 deacetylate FOXO3
Reaction: 5 NAD + Ac-K242,K259,K271,K290,K569-FOXO3 → FOXO3 + 5 NAM + 5 2'-O-acetyl-ADP-ribose
Takes place in: nucleoplasm
Catalyst: SIRT1,SIRT3, NAD-dependent protein lysine deacetylase activity (EC 2.3.1.286)
Where:
  NAM = nicotinamide
  2'-O-acetyl-ADP-ribose = 2''-O-acetyl-ADP-D-ribose(2-)
  SIRT1,SIRT3 = any of SIRT1, SIRT3
Evidence (PubMed): 23665396, 20129246, 14976264

Reaction 3: CREBBP binds FOXO1
Reaction: FOXO1 + CREBBP → FOXO1:CREBBP
Takes place in: nucleoplasm
Where:
  FOXO1:CREBBP = complex of FOXO1, CREBBP
Evidence (PubMed): 15220471

Participating genes (7): Crebbp, Ep300, Foxo1, Foxo3, Kat2b, Sirt1, Sirt3

Pathway: Regulation of FOXO transcriptional activity by acetylation
Reactome R-MMU-9617629

Part of: FOXO-mediated transcription

Evidence (PubMed): 23665396, 20129246, 19648934, 16006743, 15220471, 22094330, 14976264, 14980222, 15788402